Transport, extracellular in Niabella ginsenosidivorans BS26
Subsystem of EMBL GEMs Niabella ginsenosidivorans BS26, a genome-scale metabolic model of Niabella ginsenosidivorans BS26. It holds 47 reactions and 23 genes.
The model file names no subsystems; reactions are grouped by the subsystem or pathway that their identifiers have in BiGG, VMH, KEGG or MetaCyc, so a group may be only a fragment of its pathway.

1. Acetoacetate transport via proton symport (ACACt2)
   Acetoacetate [extracellular space] + H+ [extracellular space] <=> Acetoacetate [cytosol] + H+ [cytosol]

2. Acetaldehyde reversible transport (ACALDt)
   Acetaldehyde [extracellular space] <=> Acetaldehyde [cytosol]
   Genes: none (spontaneous)

3. N-acetylneuraminate proton symport (ACNAMt2)
   N-Acetylneuraminate [extracellular space] + H+ [extracellular space] => N-Acetylneuraminate [cytosol] + H+ [cytosol]
   Genes: WP_067756448.1

4. 2 oxoglutarate reversible transport via symport (AKGt2r)
   2-Oxoglutarate [extracellular space] + H+ [extracellular space] <=> 2-Oxoglutarate [cytosol] + H+ [cytosol]
   Genes: WP_067761586.1

5. L arganine reversible transport via proton symport (ARGt2r)
   L-Arginine [extracellular space] + H+ [extracellular space] => L-Arginine [cytosol] + H+ [cytosol]
   Genes: WP_067761669.1

6. ARGtiDF (ARGt5r)
   L-Arginine [extracellular space] <=> L-Arginine [cytosol]
   Genes: WP_067761669.1

7. Aspartate transport via proton symport (2 H) (ASPt2_2)
   L-Aspartate [extracellular space] + 2 H+ [extracellular space] => L-Aspartate [cytosol] + 2 H+ [cytosol]
   Genes: WP_067756591.1

8. Benzoate transport (diffusion) (BZt)
   Benzoate [extracellular space] <=> Benzoate [cytosol]
   Genes: none (spontaneous)

9. CO2 transporter via diffusion (CO2t)
   CO2 [extracellular space] <=> CO2 [cytosol]
   Genes: none (spontaneous)

10. Deoxyadenosine transport in via proton symport (DADNt2)
   Deoxyadenosine [extracellular space] + H+ [extracellular space] => Deoxyadenosine [cytosol] + H+ [cytosol]
   Genes: WP_067756798.1

11. Deoxycytidine transport in via proton symport (DCYTt2)
   Deoxycytidine [extracellular space] + H+ [extracellular space] => Deoxycytidine [cytosol] + H+ [cytosol]
   Genes: WP_067756798.1

12. Deoxyguanosine transport in via proton symport (DGSNt2)
   Deoxyguanosine [extracellular space] + H+ [extracellular space] => Deoxyguanosine [cytosol] + H+ [cytosol]
   Genes: WP_067756798.1

13. Deoxyinosine transport in via proton symport (DINSt2)
   Deoxyinosine [extracellular space] + H+ [extracellular space] => Deoxyinosine [cytosol] + H+ [cytosol]
   Genes: WP_067756798.1

14. Deoxyuridine transport in via proton symport (DURIt2)
   Deoxyuridine [extracellular space] + H+ [extracellular space] => Deoxyuridine [cytosol] + H+ [cytosol]
   Genes: WP_067756798.1

15. Ethanolamine transport via diffusion  extracellular (ETHAt)
   Ethanolamine [extracellular space] <=> Ethanolamine [cytosol]

16. L-fucose transport via proton symport (FUCt)
   L-Fucose [extracellular space] + H+ [extracellular space] <=> L-Fucose [cytosol] + H+ [cytosol]
   Genes: WP_067756758.1

17. Fumarate transport via proton symport (2 H) (FUMt2_2)
   Fumarate [extracellular space] + 2 H+ [extracellular space] => Fumarate [cytosol] + 2 H+ [cytosol]
   Genes: WP_067756591.1

18. D-glucose transport in via proton symport (GLCt2)
   D-Glucose [extracellular space] + H+ [extracellular space] => D-Glucose [cytosol] + H+ [cytosol]
   Genes: WP_067750678.1

19. Glyceraldehyde facilitated diffusion (GLYALDt)
   D-Glyceraldehyde [extracellular space] <=> D-Glyceraldehyde [cytosol]
   Genes: WP_067756753.1

20. Glycerol transport via channel (GLYCt)
   Glycerol [cytosol] <=> Glycerol [extracellular space]
   Genes: WP_067756753.1

21. Guanosine transport in via proton symport (GSNt2)
   Guanosine [extracellular space] + H+ [extracellular space] => Guanosine [cytosol] + H+ [cytosol]
   Genes: WP_067756798.1

22. Glutathione transport (GTHRDt2)
   Reduced glutathione [extracellular space] => Reduced glutathione [cytosol]

23. H2O transport via diffusion (H2Ot)
   H2O [extracellular space] <=> H2O [cytosol]
   Genes: WP_067755944.1 (can also be spontaneous)

24. H2St
   Hydrogen sulfide [extracellular space] <=> Hydrogen sulfide [cytosol]
   Genes: none (spontaneous)

25. L-idonate transport via proton symport, reversible (IDONt2r), EC 3.6.3
   H+ [extracellular space] + L-Idonate [extracellular space] <=> H+ [cytosol] + L-Idonate [cytosol]
   Genes: WP_067760230.1

26. Indole transport via proton symport, reversible (INDOLEt2r)
   H+ [extracellular space] + Indole [extracellular space] <=> H+ [cytosol] + Indole [cytosol]

27. Potassium reversible transport  via proton symport (Kt2r)
   H+ [extracellular space] + Potassium [extracellular space] => H+ [cytosol] + Potassium [cytosol]
   Genes: WP_067755351.1

28. Lactose transport via proton symport (LCTSt)
   H+ [extracellular space] + Lactose [extracellular space] <=> H+ [cytosol] + Lactose [cytosol]

29. LYStiDF (LYSt5r)
   L-Lysine [extracellular space] <=> L-Lysine [cytosol]
   Genes: WP_067761669.1

30. Malate transport via proton symport (2 H) (MALt2_2)
   2 H+ [extracellular space] + L-Malate [extracellular space] => 2 H+ [cytosol] + L-Malate [cytosol]
   Genes: WP_067756591.1

31. Sodium proton antiporter  HNA is 11 (NAt3_1)
   Sodium [cytosol] + H+ [extracellular space] => H+ [cytosol] + Sodium [extracellular space]
   Genes: WP_067753913.1 or WP_067760025.1 or WP_067761566.1

32. Ammonia reversible transport (NH4t)
   Ammonium [extracellular space] <=> Ammonium [cytosol]
   Genes: WP_067757844.1 (can also be spontaneous)

33. NMN permease (NMNP)
   NMN [extracellular space] => NMN [cytosol]
   Genes: WP_067762252.1

34. O2 transport  diffusion (O2t)
   O2 [extracellular space] <=> O2 [cytosol]
   Genes: none (spontaneous)

35. Phosphate reversible transport via symport (PIt2r)
   H+ [extracellular space] + Phosphate [extracellular space] <=> H+ [cytosol] + Phosphate [cytosol]
   Genes: WP_067760637.1

36. L proline reversible transport via proton symport (PROt2r)
   H+ [extracellular space] + L-Proline [extracellular space] <=> H+ [cytosol] + L-Proline [cytosol]
   Genes: WP_067751565.1 or WP_067753699.1

37. Na+/Proline-L symporter (PROt4)
   Sodium [extracellular space] + L-Proline [extracellular space] => Sodium [cytosol] + L-Proline [cytosol]
   Genes: WP_067751985.1

38. Pyridoxine transport via diffusion (PYDXNtr)
   Pyridoxine [extracellular space] <=> Pyridoxine [cytosol]

39. Spermidine transport out via proton antiport (SPMDt3)
   Spermidine [cytosol] + H+ [extracellular space] => H+ [cytosol] + Spermidine [extracellular space]
   Genes: WP_067760038.1

40. Succinate transport via proton symport (2 H) (SUCCt2_2)
   2 H+ [extracellular space] + Succinate [extracellular space] => 2 H+ [cytosol] + Succinate [cytosol]
   Genes: WP_067756591.1

41. Succinate transport via proton symport (SUCCt2r)
   H+ [extracellular space] + Succinate [extracellular space] <=> H+ [cytosol] + Succinate [cytosol]
   Genes: WP_067753473.1

42. Thiamine transport in via proton symport (THMt2)
   H+ [extracellular space] + Thiamin [extracellular space] => H+ [cytosol] + Thiamin [cytosol]

43. Urea transport via facilitate diffusion (UREAt)
   Urea [extracellular space] <=> Urea [cytosol]
   Genes: WP_067756753.1

44. Uridine transport in via proton symport (URIt2)
   H+ [extracellular space] + Uridine [extracellular space] => H+ [cytosol] + Uridine [cytosol]
   Genes: WP_067756798.1

45. Xanthosine transport in via proton symport (XTSNt2)
   H+ [extracellular space] + Xanthosine [extracellular space] <=> H+ [cytosol] + Xanthosine [cytosol]
   Genes: WP_067756798.1

46. Ornithine transport via diffusion (ORNt)
   Ornithine [extracellular space] <=> Ornithine [cytosol]
   Genes: WP_067761669.1

47. Putrescine/ornithine antiporter (PTRCORNt7)
   Ornithine [cytosol] + Putrescine [extracellular space] <=> Putrescine [cytosol] + Ornithine [extracellular space]
   Genes: WP_067758137.1

Genes: WP_067756448.1, WP_067761586.1, WP_067761669.1, WP_067756591.1, WP_067756798.1, WP_067756758.1, WP_067750678.1, WP_067756753.1, WP_067755944.1, WP_067760230.1, WP_067755351.1, WP_067753913.1, WP_067760025.1, WP_067761566.1, WP_067757844.1, WP_067762252.1, WP_067760637.1, WP_067751565.1, WP_067753699.1, WP_067751985.1, WP_067758137.1, WP_067760038.1, WP_067753473.1